L-cysteine biosynthesis in Aspergillus piperis CBS 112811

Class: Amino-acid biosynthesis. Proteins placed by automatic annotation (unreviewed entries).

Sub-pathway: L-cysteine from L-homocysteine and L-serine
Step 1 of 2: cystathionine beta-synthase (EC 4.2.1.22). Genes: BO85DRAFT_396588 (A0A8G1R441)
  L-homocysteine + L-serine = L,L-cystathionine + H2O [RHEA:10112]
